A KEGG organism pathway
Organism: Bartonella bacilliformis (Prokaryotes > Bacteria > Alphaproteobacteria > Bartonella)
Genes are placed on KEGG's reference pathway by orthology. The organism may not use every step.

[Interactions and regulation (reference wiring, genes placed by orthology)]
beta-Lactam antibiotics inhibits BARBAKC583_0803 [mrcA], BARBAKC583_0953 [ftsI] and BARBAKC583_0652 [tolC]/BARBAKC583_0685 [tolC].

[Genes]
BARBAKC583_0652: type I secretion outer membrane protein, TolC family [K12340]
BARBAKC583_0685: type I secretion outer membrane protein, TolC family [K12340]
BARBAKC583_0803: penicillin-binding protein, 1A [K05366; EC 2.4.99.28, 3.4.16.4]
BARBAKC583_0953: putative penicillin binding protein [K03587; EC 3.4.16.4]

This pathway is beta-Lactam resistance - Bartonella bacilliformis.
KEGG pathway bbk01501
Class: Human Diseases > Drug resistance: antimicrobial
